Phenylalanine, tyrosine and tryptophan biosynthesis - Chloracidobacterium thermophilum
KEGG pathway ctm00400
Organism: Chloracidobacterium thermophilum (Prokaryotes > Bacteria > Acidobacteriota > Chloracidobacterium)
Derived from the reference map by orthology, which does not show that the pathway is active here.
Class: Metabolism > Amino acid metabolism

[Shikimate pathway, phosphoenolpyruvate + erythrose-4P => chorismate (module M00022, complete in this genome)]
(1) Phosphoenolpyruvate + D-Erythrose 4-phosphate => 2-Dehydro-3-deoxy-D-arabino-heptonate 7-phosphate. Phosphoenolpyruvate + D-Erythrose 4-phosphate + H2O <=> 2-Dehydro-3-deoxy-D-arabino-heptonate 7-phosphate + Orthophosphate (R01826, EC 2.5.1.54). Catalysed by 3-deoxy-7-phosphoheptulonate synthase: Cabther_A0993; 3-deoxy-7-phosphoheptulonate synthase: Cabther_B0179.
(2) 2-Dehydro-3-deoxy-D-arabino-heptonate 7-phosphate => 3-Dehydroquinate. 2-Dehydro-3-deoxy-D-arabino-heptonate 7-phosphate <=> 3-Dehydroquinate + Orthophosphate (R03083, EC 4.2.3.4). Catalysed by 3-dehydroquinate synthase: Cabther_A0060.
(3) 3-Dehydroquinate <=> 3-Dehydroshikimate. 3-Dehydroquinate <=> 3-Dehydroshikimate + H2O (R03084, EC 4.2.1.10). Catalysed by 3-dehydroquinate dehydratase / shikimate dehydrogenase: Cabther_A2071.
(4) 3-Dehydroshikimate <=> Shikimate. Shikimate + NADP+ <=> 3-Dehydroshikimate + NADPH + H+ (R02413, EC 1.1.1.25). Catalysed by 3-dehydroquinate dehydratase / shikimate dehydrogenase: Cabther_A2071.
(5) Shikimate => Shikimate 3-phosphate. ATP + Shikimate <=> ADP + Shikimate 3-phosphate (R02412, EC 2.7.1.71). Catalysed by shikimate kinase: Cabther_A0357.
(6) Shikimate 3-phosphate <=> 5-O-(1-Carboxyvinyl)-3-phosphoshikimate. Phosphoenolpyruvate + Shikimate 3-phosphate <=> Orthophosphate + 5-O-(1-Carboxyvinyl)-3-phosphoshikimate (R03460, EC 2.5.1.19). Catalysed by 3-phosphoshikimate 1-carboxyvinyltransferase: Cabther_A0985.
(7) 5-O-(1-Carboxyvinyl)-3-phosphoshikimate => Chorismate. 5-O-(1-Carboxyvinyl)-3-phosphoshikimate <=> Chorismate + Orthophosphate (R01714, EC 4.2.3.5). Catalysed by chorismate synthase: Cabther_A0291.

[Tryptophan biosynthesis, chorismate => tryptophan (module M00023, complete in this genome)]
(1) Chorismate => Anthranilate. Chorismate + Ammonia <=> Anthranilate + Pyruvate + H2O (R00985, EC 4.1.3.27). Catalysed by anthranilate synthase component I: Cabther_B0178, Cabther_A1020; anthranilate synthase component II: Cabther_B0177. Alternatively: Chorismate + L-Glutamine <=> Anthranilate + Pyruvate + L-Glutamate (R00986, EC 4.1.3.27). Catalysed by anthranilate synthase component I: Cabther_B0178, Cabther_A1020; anthranilate synthase component II: Cabther_B0177.
(2) Anthranilate <=> N-(5-Phospho-D-ribosyl)anthranilate. N-(5-Phospho-D-ribosyl)anthranilate + Diphosphate <=> Anthranilate + 5-Phospho-alpha-D-ribose 1-diphosphate (R01073, EC 2.4.2.18). Catalysed by anthranilate phosphoribosyltransferase: Cabther_B0340.
(3) N-(5-Phospho-D-ribosyl)anthranilate <=> 1-(2-Carboxyphenylamino)-1-deoxy-D-ribulose 5-phosphate (R03509, EC 5.3.1.24). Catalysed by phosphoribosylanthranilate isomerase: Cabther_B0609, Cabther_A2127; indole-3-glycerol phosphate synthase / phosphoribosylanthranilate isomerase: Cabther_A0901.
(4) 1-(2-Carboxyphenylamino)-1-deoxy-D-ribulose 5-phosphate <=> Indoleglycerol phosphate. 1-(2-Carboxyphenylamino)-1-deoxy-D-ribulose 5-phosphate <=> Indoleglycerol phosphate + CO2 + H2O (R03508, EC 4.1.1.48). Catalysed by indole-3-glycerol phosphate synthase / phosphoribosylanthranilate isomerase: Cabther_A0901.
(5) Indoleglycerol phosphate <=> L-Tryptophan. L-Serine + Indoleglycerol phosphate <=> L-Tryptophan + D-Glyceraldehyde 3-phosphate + H2O (R02722, EC 4.2.1.20). Catalysed by tryptophan synthase alpha chain: Cabther_B0025; tryptophan synthase beta chain: Cabther_B0325.

[Phenylalanine biosynthesis, chorismate => phenylpyruvate => phenylalanine (module M00024, partly present)]
(1) Chorismate <=> Prephenate (R01715, EC 5.4.99.5). Catalysed by chorismate mutase: Cabther_A0412.
(2) Prephenate => Phenylpyruvate. Prephenate <=> Phenylpyruvate + H2O + CO2 (R01373, EC 4.2.1.51). Catalysed by prephenate dehydratase: Cabther_A2148.
(3) Phenylpyruvate <=> L-Phenylalanine. L-Phenylalanine + 2-Oxoglutarate <=> Phenylpyruvate + L-Glutamate (R00694, EC 2.6.1.1, 2.6.1.9). Catalysed by aspartate aminotransferase: Cabther_A2136, Cabther_A2164; histidinol-phosphate aminotransferase: Cabther_A0631.

[Further reactions]
* 3-(4-Hydroxyphenyl)pyruvate <=> L-Tyrosine. L-Tyrosine + 2-Oxoglutarate <=> 3-(4-Hydroxyphenyl)pyruvate + L-Glutamate (R00734, EC 2.6.1.1, 2.6.1.9). Catalysed by aspartate aminotransferase: Cabther_A2136, Cabther_A2164; histidinol-phosphate aminotransferase: Cabther_A0631.
* L-Arogenate => L-Phenylalanine. L-Arogenate <=> L-Phenylalanine + H2O + CO2 (R00691, EC 4.2.1.51). Catalysed by prephenate dehydratase: Cabther_A2148.
* Indoleglycerol phosphate <=> Indole. Indoleglycerol phosphate <=> Indole + D-Glyceraldehyde 3-phosphate (R02340, EC 4.2.1.20). Catalysed by tryptophan synthase alpha chain: Cabther_B0025; tryptophan synthase beta chain: Cabther_B0325.
* Indole => L-Tryptophan. L-Serine + Indole <=> L-Tryptophan + H2O (R00674, EC 4.2.1.20). Catalysed by tryptophan synthase alpha chain: Cabther_B0025; tryptophan synthase beta chain: Cabther_B0325.
* L-Phenylalanine => L-Tyrosine. Tetrahydrobiopterin + L-Phenylalanine + Oxygen <=> Dihydrobiopterin + L-Tyrosine + H2O (R01795, EC 1.14.16.1). Catalysed by phenylalanine-4-hydroxylase: Cabther_A0770.

[Modules complete in this genome]
* Shikimate pathway, phosphoenolpyruvate + erythrose-4P => chorismate (M00022)
* Tryptophan biosynthesis, chorismate => tryptophan (M00023)
